Arginine biosynthesis in Acetohalobium arabaticum DSM 5501

Genome GCF_000144695.1 (Clostridia); 10 of 12 orthologous groups present.

- ArgJ, Glutamate N-acetyltransferase (ornithine transacetylase) (COG1364; EC 2.3.1.1;EC 2.3.1.35): acear_RS07995 (WP_013278502.1, 408 aa)
- ArgB, N-acetylglutamate kinase (COG0548; EC 2.7.2.8): acear_RS07990 (WP_013278501.1, 287 aa)
- ArgC, N-acetyl-gamma-glutamylphosphate reductase (COG0002; EC 1.2.1.38): acear_RS08000 (WP_013278503.1, 346 aa)
- ArgD, Acetylornithine aminotransferase (COG4992; EC 2.6.1.11;EC 2.6.1.17): acear_RS07060 (WP_013278319.1, 418 aa), acear_RS07985 (WP_013278500.1, 396 aa)
- ArgE, Acetylornithine deacetylase (COG0624; EC 3.5.1.16): acear_RS02795 (WP_013277506.1, 379 aa)
- CarA, Carbamoylphosphate synthase small subunit (COG0505; EC 6.3.5.5): acear_RS04755 (WP_280956784.1, 361 aa), acear_RS07915 (WP_013278486.1, 359 aa)
- CarB, Carbamoylphosphate synthase large subunit (COG0458; EC 6.3.5.5): acear_RS01945 (WP_013277352.1, 390 aa), acear_RS04760 (WP_013277879.1, 1070 aa), acear_RS07910 (WP_013278485.1, 1067 aa)
- ArgF, Ornithine carbamoyltransferase (COG0078; EC 2.1.3.3): acear_RS07905 (WP_013278484.1, 313 aa)
- ArgG, Argininosuccinate synthase (COG0137; EC 6.3.4.5): acear_RS07900 (WP_013278483.1, 402 aa)
- ArgH, Argininosuccinate lyase (COG0165; EC 4.3.2.1): acear_RS07890 (WP_041667660.1, 457 aa)
Not found in this genome: ArgA (COG1246), ArgD (COG0160)
